Pathway: Pyruvate metabolism - Brevibacillus sp. 7WMA2
KEGG pathway brw00620
Organism: Brevibacillus sp. 7WMA2 (Prokaryotes > Bacteria > Bacilli > Brevibacillus)
The steps and any description are KEGG's general ones. This genome's genes are matched to them by orthology.
Class: Metabolism > Carbohydrate metabolism

[Pyruvate oxidation, pyruvate => acetyl-CoA (module M00307, complete in this genome)]
(1) Pyruvate + Thiamin diphosphate => 2-(alpha-Hydroxyethyl)thiamine diphosphate. Pyruvate + Thiamin diphosphate <=> 2-(alpha-Hydroxyethyl)thiamine diphosphate + CO2 (R00014, EC 1.2.4.1). Catalysed by pyruvate dehydrogenase E1 component subunit alpha: pdhA (GOP56_07060); pyruvate dehydrogenase E1 component subunit beta: GOP56_07055.
(2) 2-(alpha-Hydroxyethyl)thiamine diphosphate + Enzyme N6-(lipoyl)lysine <=> [Dihydrolipoyllysine-residue acetyltransferase] S-acetyldihydrolipoyllysine + Thiamin diphosphate (R03270, EC 1.2.4.1). Catalysed by pyruvate dehydrogenase E1 component subunit alpha: pdhA; pyruvate dehydrogenase E1 component subunit beta: GOP56_07055.
(3) [Dihydrolipoyllysine-residue acetyltransferase] S-acetyldihydrolipoyllysine <=> Acetyl-CoA + Enzyme N6-(dihydrolipoyl)lysine. Acetyl-CoA + Enzyme N6-(dihydrolipoyl)lysine <=> CoA + [Dihydrolipoyllysine-residue acetyltransferase] S-acetyldihydrolipoyllysine (R02569, EC 2.3.1.12). Catalysed by pyruvate dehydrogenase E2 component (dihydrolipoyllysine-residue acetyltransferase): GOP56_02395, GOP56_07050.
- Alternative to steps 1-3: Pyruvate => Acetyl-CoA. Pyruvate + CoA + NAD+ <=> Acetyl-CoA + CO2 + NADH + H+ (R00209, EC 1.2.1.104). Catalysed by pyruvate dehydrogenase E1 component subunit alpha: pdhA; pyruvate dehydrogenase E1 component subunit beta: GOP56_07055; dihydrolipoyl dehydrogenase: lpdA (GOP56_01715), lpdA (GOP56_02400), lpdA (GOP56_07045); pyruvate dehydrogenase E2 component (dihydrolipoyllysine-residue acetyltransferase): GOP56_02395, GOP56_07050. Alternatively: 2 Reduced ferredoxin + Acetyl-CoA + CO2 + 2 H+ <=> 2 Oxidized ferredoxin + Pyruvate + CoA (R01196, EC 1.2.7.1, 1.2.7.11). Catalysed by pyruvate ferredoxin oxidoreductase alpha subunit: GOP56_20985; pyruvate ferredoxin oxidoreductase gamma subunit: GOP56_20980; 2-oxoglutarate/2-oxoacid ferredoxin oxidoreductase subunit alpha: GOP56_08170; 2-oxoglutarate/2-oxoacid ferredoxin oxidoreductase subunit beta: GOP56_08165.
(4) Enzyme N6-(dihydrolipoyl)lysine <=> Enzyme N6-(lipoyl)lysine. Enzyme N6-(dihydrolipoyl)lysine + NAD+ <=> Enzyme N6-(lipoyl)lysine + NADH + H+ (R07618, EC 1.8.1.4). Catalysed by dihydrolipoyl dehydrogenase: lpdA.

[Phosphate acetyltransferase-acetate kinase pathway, acetyl-CoA => acetate (module M00579, complete in this genome)]
(1) Acetyl-CoA <=> Acetyl phosphate. Acetyl-CoA + Orthophosphate <=> CoA + Acetyl phosphate (R00230, EC 2.3.1.8). Catalysed by putative phosphotransacetylase: GOP56_05215, GOP56_05900.
(2) Acetyl phosphate <=> Acetate. ATP + Acetate <=> ADP + Acetyl phosphate (R00315, EC 2.7.2.1). Catalysed by acetate kinase: GOP56_13655, GOP56_19080.

[Further reactions]
- Oxaloacetate <=> (S)-Malate. (S)-Malate + NAD+ <=> Oxaloacetate + NADH + H+ (R00342, EC 1.1.1.37). Catalysed by malate dehydrogenase: mdh (GOP56_20565).
- Phosphoenolpyruvate => Pyruvate. ATP + Pyruvate <=> ADP + Phosphoenolpyruvate (R00200, EC 2.7.1.40). Catalysed by pyruvate kinase: pyk (GOP56_20535).
- Acetyl-CoA + Formate <=> Pyruvate. Acetyl-CoA + Formate <=> CoA + Pyruvate (R00212, EC 2.3.1.54). Catalysed by formate C-acetyltransferase: pflB (GOP56_21135).
- Acetate <=> Acetyl adenylate. ATP + Acetate <=> Diphosphate + Acetyl adenylate (R00316, EC 6.2.1.1). Catalysed by acetyl-CoA synthetase: acsA (GOP56_00260), GOP56_06400.
- Acetyl adenylate <=> Acetyl-CoA. Acetyl adenylate + CoA <=> AMP + Acetyl-CoA (R00236, EC 6.2.1.1). Catalysed by acetyl-CoA synthetase: acsA, GOP56_06400.
- Acetyl-CoA => Acetoacetyl-CoA. 2 Acetyl-CoA <=> CoA + Acetoacetyl-CoA (R00238, EC 2.3.1.9). Catalysed by acetyl-CoA C-acetyltransferase: GOP56_14775, GOP56_14935, GOP56_21650.
- Acetyl-CoA => (S)-Malate. (S)-Malate + CoA <=> Acetyl-CoA + H2O + Glyoxylate (R00472, EC 2.3.3.9). Catalysed by malate synthase: aceB (GOP56_16070).
- (S)-Malate <=> Pyruvate. (S)-Malate + NAD+ <=> Pyruvate + CO2 + NADH + H+ (R00214, EC 1.1.1.38). Catalysed by malate dehydrogenase (oxaloacetate-decarboxylating): GOP56_20505.
- Pyruvate => Oxaloacetate. ATP + Pyruvate + HCO3- <=> ADP + Orthophosphate + Oxaloacetate (R00344, EC 6.4.1.1). Catalysed by pyruvate carboxylase: pyc (GOP56_11895).
- Acetyl-CoA => Malonyl-CoA. ATP + Acetyl-CoA + HCO3- <=> ADP + Orthophosphate + Malonyl-CoA (R00742, EC 6.4.1.2). Catalysed by acetyl-CoA carboxylase, biotin carboxylase subunit: accC (GOP56_01295), GOP56_09640; acetyl-CoA carboxylase carboxyl transferase subunit alpha: accA (GOP56_20525); acetyl-CoA carboxylase carboxyl transferase subunit beta: GOP56_20520; acetyl-CoA carboxylase biotin carboxyl carrier protein: accB (GOP56_01290), GOP56_09635.
- Acetyl-CoA => alpha-Isopropylmalate. alpha-Isopropylmalate + CoA <=> Acetyl-CoA + 3-Methyl-2-oxobutanoic acid + H2O (R01213, EC 2.3.3.13). Catalysed by 2-isopropylmalate synthase: GOP56_12605, GOP56_21450.
- (R)-Lactate => Pyruvate. (R)-Lactate + 2 Ferricytochrome c <=> Pyruvate + 2 Ferrocytochrome c + 2 H+ (R00197, EC 1.1.2.4). Catalysed by D-lactate dehydrogenase (cytochrome): GOP56_20250.
- Oxaloacetate <=> Phosphoenolpyruvate. ATP + Oxaloacetate <=> ADP + Phosphoenolpyruvate + CO2 (R00341, EC 4.1.1.49). Catalysed by phosphoenolpyruvate carboxykinase (ATP): pckA (GOP56_13355).
- Phosphoenolpyruvate => Pyruvate. Nucleoside triphosphate + Pyruvate <=> NDP + Phosphoenolpyruvate (R02320, EC 2.7.1.40). Catalysed by pyruvate kinase: pyk.
- (S)-Malate <=> Fumarate. (S)-Malate <=> Fumarate + H2O (R01082, EC 4.2.1.2). Catalysed by fumarate hydratase, class I: GOP56_00365.
- (S)-Malate <=> Oxaloacetate. (S)-Malate + FAD <=> Oxaloacetate + FADH2 (R01257, EC 1.1.5.4). Catalysed by malate dehydrogenase (quinone): GOP56_15685.
- (S)-Lactate <=> Pyruvate. (S)-Lactate + NAD+ <=> Pyruvate + NADH + H+ (R00703, EC 1.1.1.27). Catalysed by L-lactate dehydrogenase: GOP56_16005.
- Acetaldehyde <=> Acetyl-CoA. Acetaldehyde + CoA + NAD+ <=> Acetyl-CoA + NADH + H+ (R00228, EC 1.2.1.10). Catalysed by acetaldehyde dehydrogenase (acetylating): GOP56_05225, GOP56_05915; acetaldehyde dehydrogenase / alcohol dehydrogenase: adhE (GOP56_13770).
- Acetaldehyde <=> Acetate. Acetaldehyde + NAD+ + H2O <=> Acetate + NADH + H+ (R00710, EC 1.2.1.3). Catalysed by aldehyde dehydrogenase (NAD+): GOP56_15125.
- Acetaldehyde <=> Acetate. Acetaldehyde + NADP+ + H2O <=> Acetate + NADPH + H+ (R00711, EC 1.2.1.-). Catalysed by aldehyde dehydrogenase: GOP56_06495.
- Ethanol <=> Acetaldehyde. Ethanol + NAD+ <=> Acetaldehyde + NADH + H+ (R00754, EC 1.1.1.1). Catalysed by acetaldehyde dehydrogenase / alcohol dehydrogenase: adhE.
- (R)-S-Lactoylglutathione => (R)-Lactate. (R)-S-Lactoylglutathione + H2O <=> Glutathione + (R)-Lactate (R01736, EC 3.1.2.6). Catalysed by hydroxyacylglutathione hydrolase: GOP56_09690.
- Methylglyoxal <=> (S)-Lactaldehyde. (S)-Lactaldehyde + NADP+ <=> Methylglyoxal + NADPH + H+ (R02260, EC 1.1.1.283). Catalysed by methylglyoxal/glyoxal reductase: GOP56_15655, GOP56_19025, GOP56_20905.
- (R)-S-Lactoylglutathione <=> Methylglyoxal. (R)-S-Lactoylglutathione <=> Glutathione + Methylglyoxal (R02530, EC 4.4.1.5). Catalysed by lactoylglutathione lyase: GOP56_07675.

[Compounds on the reference map, across all species]
Pyruvate; Acetyl-CoA; Acetate; Oxaloacetate; Succinate; Formate; Thiamin diphosphate; Phosphoenolpyruvate; Malonyl-CoA; Acetaldehyde; Fumarate; (S)-Malate; (S)-Lactate; Acetyl phosphate; (R)-Lactate; Acetoacetyl-CoA; (S)-Lactaldehyde; Ethanol; Methylglyoxal; (R)-Lactaldehyde; (R)-2-Hydroxybutane-1,2,4-tricarboxylate; (R)-2-Ethylmalate; alpha-Isopropylmalate; Acetylenedicarboxylate; (R)-S-Lactoylglutathione; 2-Hydroxyethylenedicarboxylate; 2-(alpha-Hydroxyethyl)thiamine diphosphate; Acetyl adenylate; 2-Propylmalate; Enzyme N6-(lipoyl)lysine; Enzyme N6-(dihydrolipoyl)lysine; [Dihydrolipoyllysine-residue acetyltransferase] S-acetyldihydrolipoyllysine

[Modules complete in this genome]
- Phosphate acetyltransferase-acetate kinase pathway, acetyl-CoA => acetate (M00579)
- Pyruvate oxidation, pyruvate => acetyl-CoA (M00307)

[Related pathways]
- Glycolysis / Gluconeogenesis; Citrate cycle (TCA cycle); Fatty acid biosynthesis; Alanine, aspartate and glutamate metabolism; Glycine, serine and threonine metabolism; Valine, leucine and isoleucine biosynthesis; Lysine biosynthesis; Glyoxylate and dicarboxylate metabolism; Propanoate metabolism; Butanoate metabolism; Nicotinate and nicotinamide metabolism
